L-proline biosynthesis in Mesobacillus persicus

Class: Amino-acid biosynthesis. Proteins placed by automatic annotation (unreviewed entries).

Sub-pathway: L-glutamate 5-semialdehyde from L-glutamate
Step 1 of 2: glutamate 5-kinase (EC 2.7.2.11). Genes: proB (SAMN05192533_101172, A0A1H7VYR9), proB (SAMN05192533_10531, A0A1H8AJA3)
  L-glutamate + ATP = L-glutamyl 5-phosphate + ADP [RHEA:14877]
Step 2 of 2: glutamate-5-semialdehyde dehydrogenase (EC 1.2.1.41). Genes: proA (SAMN05192533_101173, A0A1H7VXJ2), proA (SAMN05192533_10530, A0A1H8AL33)
  L-glutamate 5-semialdehyde + phosphate + NADP(+) = L-glutamyl 5-phosphate + NADPH + H(+) [RHEA:19541]

Sub-pathway: L-proline from L-glutamate 5-semialdehyde
Step 1 of 1: pyrroline-5-carboxylate reductase (EC 1.5.1.2). Genes: proC (SAMN05192533_10532, A0A1H8AJ11), proC (SAMN05192533_10760, A0A1H8CFC7)
  L-proline + NADP(+) = (S)-1-pyrroline-5-carboxylate + NADPH + 2 H(+) [RHEA:14109]
  L-proline + NAD(+) = (S)-1-pyrroline-5-carboxylate + NADH + 2 H(+) [RHEA:14105]
